Solute transport > carrier-mediated transport > APC superfamily > aromatic amino acid transporter (HAAAP)
Brassica napus, MapMan bin assignment (PLAZA 5.0)

Identifier: 24.2.3.8
Parent bin: Solute transport > carrier-mediated transport > APC superfamily

Genes assigned to this bin (4):
- A02p05580
- A05p12260
- BNapus_Darmor_BZH_scaffold_38p02370
- C04p15840
